Organism: Aequoribacter fuscus. Proteins placed by automatic annotation (unreviewed entries).

Sub-pathway: CMP-3-deoxy-D-manno-octulosonate from 3-deoxy-D-manno-octulosonate and CTP
Step 1 of 1: 3-deoxy-manno-octulosonate cytidylyltransferase (EC 2.7.7.38). Genes: kdsB (IMCC3088_1237, F3L1E1)
  3-deoxy-alpha-D-manno-oct-2-ulosonate + CTP = CMP-3-deoxy-beta-D-manno-octulosonate + diphosphate [RHEA:23448]

Pathway: CMP-3-deoxy-D-manno-octulosonate biosynthesis (nucleotide-sugar biosynthesis) in Aequoribacter fuscus.
